Organism: Desulfococcus multivorans DSM 2059. Proteins placed by automatic annotation (unreviewed entries).

Member: phosphatidylglycerol--prolipoprotein diacylglyceryl transferase (EC 2.5.1.145). Genes: lgt (dsmv_1162, S7U3A1)
  L-cysteinyl-[prolipoprotein] + a 1,2-diacyl-sn-glycero-3-phospho-(1'-sn-glycerol) = an S-1,2-diacyl-sn-glyceryl-L-cysteinyl-[prolipoprotein] + sn-glycerol 1-phosphate + H(+) [RHEA:56712]

Pathway: lipoprotein biosynthesis (diacylglyceryl transfer) (protein modification) in Desulfococcus multivorans DSM 2059.
